EMBL GEMs Pseudoalteromonas rubra SCSIO 6842: Transport
Organism: Pseudoalteromonas rubra SCSIO 6842
46 reactions and 33 genes.
The model file names no subsystems; reactions are grouped by the subsystem or pathway that their identifiers have in BiGG, VMH, KEGG or MetaCyc, so a group may be only a fragment of its pathway.

1. 2 Phosphoglycolate transport inout via proton symport
   H+ [extracellular space] + 2-Phosphoglycolate [extracellular space] <-> 2-Phosphoglycolate [cytosol] + H+ [cytosol]

2. 3  AMP transport inout via proton symport
   3'-AMP [extracellular space] + H+ [extracellular space] <-> H+ [cytosol] + 3'-AMP [cytosol]

3. 3  CMP transport in via proton symport
   3'-cmp [extracellular space] + H+ [extracellular space] <-> H+ [cytosol] + 3'-cmp [cytosol]

4. Guanosine 3  phsophate transport inout via proton symport
   3'-GMP [extracellular space] + H+ [extracellular space] <-> H+ [cytosol] + 3'-GMP [cytosol]

5. 3  UMP transport in via proton symport
   3'-UMP [extracellular space] + H+ [extracellular space] <-> H+ [cytosol] + 3'-UMP [cytosol]

6. Adenosine transport in via proton symport
   Adenosine [extracellular space] + H+ [extracellular space] -> Adenosine [cytosol] + H+ [cytosol]
   Genes: WP_058798880.1

7. Agmatine/putrescine antiporter (periplasm)
   Putrescine [cytosol] + Agmatine [periplasm] <-> Agmatine [cytosol] + Putrescine [periplasm]

8. L aspartate reversible transport via proton symport
   L-Aspartate [extracellular space] + H+ [extracellular space] <-> L-Aspartate [cytosol] + H+ [cytosol]
   Genes: WP_058795647.1

9. Cadminum transport out via antiport
   Cadmium [cytosol] + H+ [extracellular space] + Potassium [extracellular space] -> H+ [cytosol] + Potassium [cytosol] + Cadmium [extracellular space]
   Genes: WP_058798368.1

10. Citrate transport in via Ni complex
   Citrate [extracellular space] + H+ [extracellular space] + Nickel [extracellular space] -> Citrate [cytosol] + H+ [cytosol] + Nickel [cytosol]

11. Citrate transport in via Co complex
   Citrate [extracellular space] + Co2+ [extracellular space] + H+ [extracellular space] -> Citrate [cytosol] + Co2+ [cytosol] + H+ [cytosol]

12. Cytosine transport in via proton symport
   Cytosine [extracellular space] + H+ [extracellular space] -> Cytosine [cytosol] + H+ [cytosol]
   Genes: WP_058798911.1

13. Cys Gly transport in via symport
   Cys-Gly [extracellular space] + H+ [extracellular space] -> Cys-Gly [cytosol] + H+ [cytosol]

14. Cytidine transport in via proton symport
   Cytidine [extracellular space] + H+ [extracellular space] -> Cytidine [cytosol] + H+ [cytosol]
   Genes: WP_058798880.1

15. D-alanine transport via proton symport
   D-Alanine [extracellular space] + H+ [extracellular space] <-> D-Alanine [cytosol] + H+ [cytosol]
   Genes: WP_058795220.1 or WP_058796187.1 or WP_082669051.1

16. Dextrin transport in via proton symport
   H+ [extracellular space] + Dextrin [extracellular space] -> H+ [cytosol] + Dextrin [cytosol]

17. D-serine transport via proton symport
   H+ [extracellular space] + D-Serine [extracellular space] <-> H+ [cytosol] + D-Serine [cytosol]
   Genes: WP_082669051.1

18. Iron (II) transport via ABC system
   ATP [cytosol] + H2O [cytosol] + Fe2+ [extracellular space] -> ADP [cytosol] + Fe2+ [cytosol] + H+ [cytosol] + Phosphate [cytosol]
   Genes: WP_058795047.1 or WP_058796685.1

19. D-fructose transport via PEP:Pyr PTS
   Phosphoenolpyruvate [cytosol] + D-Fructose [extracellular space] -> D-Fructose 1-phosphate [cytosol] + Pyruvate [cytosol]
   Genes: WP_058797040.1

20. L glutamate transport via proton symport  reversible
   L-Glutamate [extracellular space] + H+ [extracellular space] <-> L-Glutamate [cytosol] + H+ [cytosol]
   Genes: WP_058795561.1 or WP_058795647.1

21. Na+/glutamate symport
   L-Glutamate [extracellular space] + Sodium [extracellular space] -> L-Glutamate [cytosol] + Sodium [cytosol]
   Genes: WP_058795647.1

22. Glycine betaine transport via proton symport, reversible
   Glycine betaine [extracellular space] + H+ [extracellular space] <-> Glycine betaine [cytosol] + H+ [cytosol]
   Genes: WP_058795635.1

23. Hexadecanoate transport via proton symport
   H+ [periplasm] + Hexadecanoate (n-C16:0) [periplasm] -> H+ [cytosol] + Hexadecanoate (n-C16:0) [cytosol]
   Genes: WP_058796465.1

24. Potassium transport via uniport (facilitated diffusion)
   Potassium [extracellular space] -> Potassium [cytosol]
   Genes: WP_082669042.1

25. L lysine transport out via proton antiport reversible
   L-Lysine [cytosol] + H+ [extracellular space] -> H+ [cytosol] + L-Lysine [extracellular space]
   Genes: WP_058797158.1

26. Malate HNa lactate antiporter
   L-Lactate [cytosol] + Sodium [cytosol] + 2 H+ [extracellular space] + L-Malate [extracellular space] -> 2 H+ [cytosol] + L-Malate [cytosol] + L-Lactate [extracellular space] + Sodium [extracellular space]
   Genes: WP_058795240.1

27. Maltose transport via ABC system, EC 3.6.3.19
   ATP [cytosol] + H2O [cytosol] + Maltose [extracellular space] -> ADP [cytosol] + H+ [cytosol] + Maltose [cytosol] + Phosphate [cytosol]

28. Magnesium transport in/out via permease (no H+)
   Magnesium [extracellular space] -> Magnesium [cytosol]
   Genes: WP_058797039.1

29. Manganese transport in via proton symport
   H+ [extracellular space] + Mn2+ [extracellular space] -> H+ [cytosol] + Mn2+ [cytosol]
   Genes: WP_058798296.1

30. NADH: quinone oxidoreductas, NQR-type
   4 H+ [cytosol] + Sodium [cytosol] + NADH [cytosol] + Ubiquinone-8 [cytosol] -> NAD+ [cytosol] + Ubiquinol-8 [cytosol] + 3 H+ [periplasm] + Sodium [periplasm]
   Genes: nqrE [WP_010382927_1] and PRUB_RS02355 [WP_010382928_1] and WP_049864591.1 and WP_058797331.1 and WP_058797332.1 and WP_058798028.1

31. Sodium proton antiporter (H:NA is 2)
   Sodium [cytosol] + 2 H+ [extracellular space] -> 2 H+ [cytosol] + Sodium [extracellular space]
   Genes: WP_058795347.1

32. Ammonia ireversible transport (periplasm)
   H+ [periplasm] + Ammonium [periplasm] -> H+ [cytosol] + Ammonium [cytosol]
   Genes: WP_058797316.1

33. Octadecanoate transport via proton symport
   H+ [periplasm] + Octadecanoate (n-C18:0) [periplasm] -> H+ [cytosol] + Octadecanoate (n-C18:0) [cytosol]
   Genes: WP_058797782.1

34. Octadecenoate transport via proton symport
   H+ [periplasm] + Octadecenoate (n-C18:1) [periplasm] -> H+ [cytosol] + Octadecenoate (n-C18:1) [cytosol]
   Genes: WP_058797782.1

35. Phosphate transport in/out via three Na+ symporter
   3 Sodium [extracellular space] + Phosphate [extracellular space] -> 3 Sodium [cytosol] + Phosphate [cytosol]
   Genes: WP_058798900.1

36. L serine reversible transport via proton symport
   H+ [extracellular space] + L-Serine [extracellular space] <-> H+ [cytosol] + L-Serine [cytosol]
   Genes: WP_058795055.1

37. Sulfate transport in via proton symport
   H+ [extracellular space] + Sulfate [extracellular space] -> H+ [cytosol] + Sulfate [cytosol]
   Genes: WP_058795517.1

38. Sulfur diffusion
   Sulfur [extracellular space] <-> Sulfur [cytosol]
   Genes: none (spontaneous)

39. Thymidine transport in via proton symport
   H+ [extracellular space] + Thymidine [extracellular space] -> H+ [cytosol] + Thymidine [cytosol]
   Genes: WP_058798880.1

40. L threonine reversible transport via proton symport
   H+ [extracellular space] + L-Threonine [extracellular space] <-> H+ [cytosol] + L-Threonine [cytosol]
   Genes: WP_082669099.1

41. Trehalose  transport via ABC system
   ATP [cytosol] + H2O [cytosol] + Trehalose [extracellular space] -> ADP [cytosol] + H+ [cytosol] + Phosphate [cytosol] + Trehalose [cytosol]

42. Trehalose transport via PEP:Pyr PTS, EC 2.7.1.69
   Phosphoenolpyruvate [cytosol] + Trehalose [extracellular space] -> Pyruvate [cytosol] + Alpha,alpha'-Trehalose 6-phosphate [cytosol]

43. L tyrosine reversible transport via proton symport
   H+ [extracellular space] + L-Tyrosine [extracellular space] <-> H+ [cytosol] + L-Tyrosine [cytosol]
   Genes: WP_058797361.1

44. Uracil transport in via proton symport
   H+ [extracellular space] + Uracil [extracellular space] -> H+ [cytosol] + Uracil [cytosol]
   Genes: WP_058797239.1

45. Zinc transport out via antiport
   Zinc [cytosol] + H+ [extracellular space] + Potassium [extracellular space] -> H+ [cytosol] + Potassium [cytosol] + Zinc [extracellular space]
   Genes: WP_058798368.1

46. Zinc transport via ABC system, EC 3.6.3.5
   ATP [cytosol] + H2O [cytosol] + Zinc [extracellular space] -> ADP [cytosol] + H+ [cytosol] + Phosphate [cytosol] + Zinc [cytosol]